Pathway: C5-Branched dibasic acid metabolism - Deferrivibrio metallireducens V6Fe1
KEGG pathway dmf00660
Organism: Deferrivibrio metallireducens V6Fe1
Genes are placed on KEGG's reference pathway by orthology. The organism may not use every step.
Only part of this genome's gene assignments is listed here.
Class: Metabolism > Carbohydrate metabolism

[Reactions]
Itaconate <=> Itaconyl-CoA. ATP + Itaconate + CoA <=> ADP + Orthophosphate + Itaconyl-CoA (R02404, EC 6.2.1.5). Catalysed by succinyl-CoA synthetase alpha subunit: sucD (DSN97_05705).
